Organism: Musa acuminata
Source: MapMan bin assignment (PLAZA 5.0)

Genes assigned to this bin (1):
- Ma04_g12800

MapMan bin: Protein homeostasis > ubiquitin-proteasome system > membrane-associated protein degradation > ER-associated protein degradation (ERAD) > HRD1 E3 ubiquitin ligase complex > substrate recruitment component OS9
Identifier: 19.2.4.2.1.4
Parent bin: Protein homeostasis > ubiquitin-proteasome system > membrane-associated protein degradation > ER-associated protein degradation (ERAD) > HRD1 E3 ubiquitin ligase complex
